Organism: Sequoiadendron giganteum
Source: MapMan bin assignment (PLAZA 5.0)

Genes assigned to this bin (5):
SEGI_16519, SEGI_09412, SEGI_24745, SEGI_18346, SEGI_31222

MapMan bin: Solute transport > carrier-mediated transport > DMT superfamily > solute transporter (TPPT)
Identifier: 24.2.1.7
Parent bin: Solute transport > carrier-mediated transport > DMT superfamily
